Organism: Xenorhabdus koppenhoeferi. Proteins placed by automatic annotation (unreviewed entries).

Sub-pathway: ADP-L-glycero-beta-D-manno-heptose from D-glycero-beta-D-manno-heptose 7-phosphate
Step 1 of 4: D-glycero-beta-D-manno-heptose-7-phosphate kinase (EC 2.7.1.167); D-glycero-beta-D-manno-heptose 1-phosphate adenylyltransferase (EC 2.7.7.70). Genes: hldE (SAMN05421784_13415, A0A1I7JJX7)
  D-glycero-beta-D-manno-heptose 7-phosphate + ATP = D-glycero-beta-D-manno-heptose 1,7-bisphosphate + ADP + H(+) [RHEA:27473]
  D-glycero-beta-D-manno-heptose 1-phosphate + ATP + H(+) = ADP-D-glycero-beta-D-manno-heptose + diphosphate [RHEA:27465]
Step 4 of 4: ADP-glyceromanno-heptose 6-epimerase (EC 5.1.3.20). Genes: hldD (SAMN05421784_12716, A0A1I7J4N6)
  ADP-D-glycero-beta-D-manno-heptose = ADP-L-glycero-beta-D-manno-heptose [RHEA:17577]

Pathway: ADP-L-glycero-beta-D-manno-heptose biosynthesis (nucleotide-sugar biosynthesis) in Xenorhabdus koppenhoeferi.
